Glycosphingolipid biosynthesis - ganglio series - Mustela nigripes (black-footed ferret)
KEGG pathway mnp00604
Organism: Mustela nigripes (black-footed ferret) (Eukaryotes > Animals > Mammals > Carnivora)
Derived from the reference map by orthology, which does not show that the pathway is active here.
Class: Metabolism > Glycan biosynthesis and metabolism

Glycosphingolipid biosynthesis, ganglio series, LacCer => GT3 (module M00069, complete in this genome)
(1) Lactosylceramide => GM3. CMP-N-acetylneuraminate + Lactosylceramide <=> CMP + GM3 (R05937, EC 2.4.3.9). Catalysed by lactosylceramide alpha-2,3-sialyltransferase (sialyltransferase 9): ST3GAL5 (132021389).
(2) GM3 => GD3. CMP-N-acetylneuraminate + GM3 <=> CMP + GD3 (R05940, EC 2.4.3.8). Catalysed by alpha-N-acetylneuraminate alpha-2,8-sialyltransferase (sialyltransferase 8A): ST8SIA1 (132019570).
(3) GD3 => GT3. CMP-N-acetylneuraminate + GD3 <=> CMP + GT3 (R05947, EC 2.4.3.8). Catalysed by alpha-N-acetyl-neuraminate alpha-2,8-sialyltransferase (sialyltransferase 8E): ST8SIA5 (132023601); alpha-N-acetylneuraminate alpha-2,8-sialyltransferase (sialyltransferase 8A): ST8SIA1.

Further reactions
  Lactosylceramide => GA2. UDP-N-acetyl-D-galactosamine + Lactosylceramide <=> UDP + GA2 (R05938, EC 2.4.1.92). Catalysed by (N-Acetylneuraminyl)-galactosylglucosylceramide N-acetylgalactosaminyltransferase: B4GALNT1 (132019847).
  GA2 => Asialo-GM1. UDP-D-galactose + GA2 <=> UDP + Asialo-GM1 (R05956, EC 2.4.1.62). Catalysed by ganglioside galactosyltransferase: B3GALT4 (132017876).
  Asialo-GM1 => GM1b. CMP-N-acetylneuraminate + Asialo-GM1 <=> CMP + GM1b (R05957, EC 2.4.3.2). Catalysed by beta-galactoside alpha-2,3-sialyltransferase (sialyltransferase 4A): ST3GAL1 (132014316); beta-galactoside alpha-2,3-sialyltransferase (sialyltransferase 4B): ST3GAL2 (132006114).
  GM1b => GD1c. CMP-N-acetylneuraminate + GM1b <=> CMP + GD1c (R05958). Catalysed by alpha-N-acetyl-neuraminate alpha-2,8-sialyltransferase (sialyltransferase 8E): ST8SIA5.
  GM1b => GD1a. CMP-N-acetylneuraminate + GM1b <=> CMP + GD1a (R05959, EC 2.4.3.7). Catalysed by N-acetylgalactosaminide alpha-2,6-sialyltransferase (sialyltransferase 7C): ST6GALNAC3 (132001032); N-acetylgalactosaminide alpha-2,6-sialyltransferase (sialyltransferase 7D): ST6GALNAC4 (132024391); N-acetylgalactosaminide alpha-2,6-sialyltransferase (sialyltransferase 7E): ST6GALNAC5 (132001931); N-acetylgalactosaminide alpha-2,6-sialyltransferase (sialyltransferase 7F): ST6GALNAC6 (132024393).
  GM3 => GM2. UDP-N-acetyl-D-galactosamine + GM3 <=> UDP + GM2 (R05939, EC 2.4.1.92). Catalysed by (N-Acetylneuraminyl)-galactosylglucosylceramide N-acetylgalactosaminyltransferase: B4GALNT1.
  GM2 => GM1. UDP-D-galactose + GM2 <=> UDP + GM1 (R05941, EC 2.4.1.62). Catalysed by ganglioside galactosyltransferase: B3GALT4.
  GM1 => GD1a. CMP-N-acetylneuraminate + GM1 <=> CMP + GD1a (R05942, EC 2.4.3.2). Catalysed by beta-galactoside alpha-2,3-sialyltransferase (sialyltransferase 4A): ST3GAL1; beta-galactoside alpha-2,3-sialyltransferase (sialyltransferase 4B): ST3GAL2.
  GD1a => GT1a. CMP-N-acetylneuraminate + GD1a <=> CMP + GT1a (R05943, EC 2.4.3.-). Catalysed by alpha-N-acetyl-neuraminate alpha-2,8-sialyltransferase (sialyltransferase 8E): ST8SIA5.
  GD1a => GT1aalpha. CMP-N-acetylneuraminate + GD1a <=> CMP + GT1aalpha (R05945). Catalysed by N-acetylgalactosaminide alpha-2,6-sialyltransferase (sialyltransferase 7F): ST6GALNAC6.
  GM1 => GM2. GM1 + H2O <=> GM2 + D-Galactose (R06010, EC 3.2.1.23). Catalysed by beta-galactosidase: GLB1 (132011685).
  GM2 => GM3. GM2 + H2O <=> GM3 + N-Acetyl-D-galactosamine (R06004, EC 3.2.1.52). Catalysed by hexosaminidase: HEXA (131999193), HEXB (132028731).
  GD3 => GD2. UDP-N-acetyl-D-galactosamine + GD3 <=> UDP + GD2 (R05946, EC 2.4.1.92). Catalysed by (N-Acetylneuraminyl)-galactosylglucosylceramide N-acetylgalactosaminyltransferase: B4GALNT1.
  GD2 => GD1b. UDP-D-galactose + GD2 <=> UDP + GD1b (R05948, EC 2.4.1.62). Catalysed by ganglioside galactosyltransferase: B3GALT4.
  GD1b => GT1b. CMP-N-acetylneuraminate + GD1b <=> CMP + GT1b (R05949, EC 2.4.3.2). Catalysed by beta-galactoside alpha-2,3-sialyltransferase (sialyltransferase 4A): ST3GAL1; beta-galactoside alpha-2,3-sialyltransferase (sialyltransferase 4B): ST3GAL2.
  GT1b => GQ1b. CMP-N-acetylneuraminate + GT1b <=> CMP + GQ1b (R05950, EC 2.4.99.-). Catalysed by alpha-N-acetyl-neuraminate alpha-2,8-sialyltransferase (sialyltransferase 8E): ST8SIA5.
  GT1b => GQ1balpha. CMP-N-acetylneuraminate + GT1b <=> CMP + GQ1balpha (R05951). Catalysed by N-acetylgalactosaminide alpha-2,6-sialyltransferase (sialyltransferase 7F): ST6GALNAC6.
  GT3 => GT2. UDP-N-acetyl-D-galactosamine + GT3 <=> UDP + GT2 (R05952, EC 2.4.1.92). Catalysed by (N-Acetylneuraminyl)-galactosylglucosylceramide N-acetylgalactosaminyltransferase: B4GALNT1.
  GT2 => GT1c. UDP-D-galactose + GT2 <=> UDP + GT1c (R05953, EC 2.4.1.62). Catalysed by ganglioside galactosyltransferase: B3GALT4.

Other genes on the map
  SLC33A1 (132012108): MFS transporter, PAT family, solute carrier family 33 (acetyl-CoA transportor), member 1 [K03372; EC 2.3.1.-]

Modules complete in this genome
  Glycosphingolipid biosynthesis, ganglio series, LacCer => GT3 (M00069)
